Valine, leucine and isoleucine biosynthesis in Oryzias latipes
Subsystem of Path2Models BMID000000140257, a genome-scale metabolic model of Oryzias latipes. It holds 7 reactions and 4 genes.
The model assigns no subsystems; reactions are grouped by the KEGG pathway of their KEGG reaction, so a group may be only a fragment of its pathway. Arrows are two-way because the pipeline did not curate directions.

1. L-threonine ammonia-lyase (2-oxobutanoate-forming), EC 4.3.1.19
   NH4(+) + 2-oxobutanoate <=> L-threonine zwitterion  (intracellular)
   Genes: LOC101155376

2. L-leucine:NAD+ oxidoreductase (deaminating), EC 1.4.1.9
   H(+) + NADH(2-) + NH4(+) + 4-methyl-2-oxopentanoate <=> L-leucine zwitterion + H2O + NAD(+)  (intracellular)
   Genes: bcat2

3. L-Leucine:2-oxoglutarate aminotransferase, EC 2.6.1.42, 2.6.1.6, 2.6.1.67
   4-methyl-2-oxopentanoate + L-glutamate <=> L-leucine zwitterion + 2-oxoglutarate  (intracellular)
   Genes: bcat2

4. L-Valine:2-oxoglutarate aminotransferase, EC 2.6.1.42, 2.6.1.6
   3-methyl-2-oxobutanoate + L-glutamate <=> L-valine zwitterion + 2-oxoglutarate  (intracellular)
   Genes: bcat2

5. L-Isoleucine:2-oxoglutarate aminotransferase, EC 2.6.1.42, 2.6.1.67
   2-oxoglutarate + L-isoleucine zwitterion <=> (S)-3-methyl-2-oxovalerate + L-glutamate  (intracellular)
   Genes: bcat2 or il4i1 or LOC101163441

6. L-Valine:pyruvate aminotransferase, EC 2.6.1.66
   3-methyl-2-oxobutanoate + L-alanine zwitterion <=> L-valine zwitterion + pyruvate  (intracellular)
   Genes: bcat2

7. L-Valine:NAD+ oxidoreductase(deaminating), EC 1.4.1.23, 1.4.1.9
   H(+) + NADH(2-) + NH4(+) + 3-methyl-2-oxobutanoate <=> L-valine zwitterion + H2O + NAD(+)  (intracellular)
   Genes: bcat2